One subsystem of EMBL GEMs Peptoniphilus rhinitidis 1 13, a genome-scale metabolic model of Peptoniphilus rhinitidis 1 13: 45 reactions and 18 genes.
The model file names no subsystems; reactions are grouped by the subsystem or pathway that their identifiers have in BiGG, VMH, KEGG or MetaCyc, so a group may be only a fragment of its pathway.

1. Acyl-[acyl-carrier-protein] synthetase  (n-C12:0), EC 6.2.1.
   Acyl carrier protein + ATP + Dodecanoate (n-C12:0) → AMP + Dodecanoyl-ACP (n-C12:0ACP) + Diphosphate  (cytosol)

2. D-alanine-D-alanine ligase (reversible), EC 6.3.2.4
   2 D-Alanine + ATP ⇌ ADP + D-Alanyl-D-alanine + H+ + Phosphate  (cytosol)
   Genes: WP_010242726.1

3. UDP-N-acetylmuramoyl-L-alanyl-D-glutamyl-meso-2,6-diaminopimeloyl-D-alanyl-D-alanine synthetase, EC 6.3.2.10
   D-Alanyl-D-alanine + ATP + UDP-N-acetylmuramoyl-L-alanyl-D-gamma-glutamyl-meso-2,6-diaminopimelate → ADP + H+ + Phosphate + UDP-N-acetylmuramoyl-L-alanyl-D-glutamyl-meso-2,6-diaminopimeloyl-D-alanyl-D-alanine  (cytosol)
   Genes: WP_010242728.1

4. Phospho-N-acetylmuramoyl-pentapeptide-transferase (meso-2,6-diaminopimelate), EC 2.7.8.13
   Undecaprenyl phosphate + UDP-N-acetylmuramoyl-L-alanyl-D-glutamyl-meso-2,6-diaminopimeloyl-D-alanyl-D-alanine → Undecaprenyl-diphospho-N-acetylmuramoyl-L-alanyl-D-glutamyl-meso-2,6-diaminopimeloyl-D-alanyl-D-alanine + UMP  (cytosol)
   Genes: WP_010245538.1

5. UDP-N-acetylglucosamine-N-acetylmuramyl-(pentapeptide)pyrophosphoryl-undecaprenol N-acetylglucosamine transferase, EC 2.4.1.227
   UDP-N-acetyl-D-glucosamine + Undecaprenyl-diphospho-N-acetylmuramoyl-L-alanyl-D-glutamyl-meso-2,6-diaminopimeloyl-D-alanyl-D-alanine → H+ + Undecaprenyl-diphospho-N-acetylmuramoyl-(N-acetylglucosamine)-L-ala-D-glu-meso-2,6-diaminopimeloyl-D-ala-D-ala + UDP  (cytosol)
   Genes: WP_010245529.1

6. Fatty-acid-CoA thioesterase (octanoate)
   H2O + Octanoyl-CoA (n-C8:0CoA) → Coenzyme A + H+ + Octanoate (n-C8:0)  (cytosol)

7. Fatty-acid-CoA ligase (dodecanoate transport via vectoral Co-A coupling)
   ATP [cytosol] + Coenzyme A [cytosol] + Dodecanoate (n-C12:0) [periplasm] + H+ [periplasm] → AMP [cytosol] + Dodecanoyl-CoA (n-C12:0CoA) [cytosol] + H+ [cytosol] + Diphosphate [cytosol]
   Genes: WP_081498006.1

8. Fatty-acid-CoA ligase (tetradecenoate transport via vectoral Co-A coupling)
   ATP [cytosol] + Coenzyme A [cytosol] + H+ [periplasm] + Tetradecenoate (n-C14:1) [periplasm] → AMP [cytosol] + H+ [cytosol] + Diphosphate [cytosol] + Tetradecenoyl-CoA (n-C14:1CoA) [cytosol]
   Genes: WP_081498006.1

9. Fatty-acid-CoA thioesterase (tetradecenoate)
   H2O + Tetradecenoyl-CoA (n-C14:1CoA) → Coenzyme A + H+ + Tetradecenoate (n-C14:1)  (cytosol)

10. Fatty-acid-CoA ligase (hexadecanoate transport via vectoral Co-A coupling)
   ATP [cytosol] + Coenzyme A [cytosol] + H+ [periplasm] + Hexadecanoate (n-C16:0) [periplasm] → AMP [cytosol] + H+ [cytosol] + Palmitoyl-CoA (n-C16:0CoA) [cytosol] + Diphosphate [cytosol]
   Genes: WP_081498006.1

11. Fatty-acid-CoA thioesterase (hexadecanoate), EC 3.1.2.22
   H2O + Palmitoyl-CoA (n-C16:0CoA) → Coenzyme A + H+ + Hexadecanoate (n-C16:0)  (cytosol)

12. Acyl-[acyl-carrier-protein] synthetase  (n-C16:0), EC 6.2.1.20
   Acyl carrier protein + ATP + Hexadecanoate (n-C16:0) → AMP + Palmitoyl-ACP (n-C16:0ACP) + Diphosphate  (cytosol)

13. Fatty-acid-CoA ligase (hexadecenoate transport via vectoral Co-A coupling)
   ATP [cytosol] + Coenzyme A [cytosol] + H+ [periplasm] + Hexadecenoate (n-C16:1) [periplasm] → AMP [cytosol] + H+ [cytosol] + Hexadecenoyl-CoA (n-C16:1CoA) [cytosol] + Diphosphate [cytosol]
   Genes: WP_081498006.1

14. Fatty-acid-CoA thioesterase (hexadecenoate)
   H2O + Hexadecenoyl-CoA (n-C16:1CoA) → Coenzyme A + H+ + Hexadecenoate (n-C16:1)  (cytosol)

15. Acyl-[acyl-carrier-protein] synthetase  (n-C16:1)
   Acyl carrier protein + ATP + Hexadecenoate (n-C16:1) → AMP + Cis-hexadec-9-enoyl-[acyl-carrier protein] (n-C16:1) + Diphosphate  (cytosol)

16. Fatty-acid-CoA ligase (octadecanoate transport via vectoral Co-A coupling)
   ATP [cytosol] + Coenzyme A [cytosol] + H+ [periplasm] + Octadecanoate (n-C18:0) [periplasm] → AMP [cytosol] + H+ [cytosol] + Diphosphate [cytosol] + Stearoyl-CoA (n-C18:0CoA) [cytosol]
   Genes: WP_081498006.1

17. Fatty-acid-CoA thioesterase (octadecanoate), EC 3.1.2.2
   H2O + Stearoyl-CoA (n-C18:0CoA) → Coenzyme A + H+ + Octadecanoate (n-C18:0)  (cytosol)

18. Acyl-[acyl-carrier-protein] synthetase  (n-C18:0), EC 6.2.1.20
   Acyl carrier protein + ATP + Octadecanoate (n-C18:0) → AMP + Octadecanoyl-ACP (n-C18:0ACP) + Diphosphate  (cytosol)

19. Fatty-acid-CoA ligase (octadecenoate transport via vectoral Co-A coupling)
   ATP [cytosol] + Coenzyme A [cytosol] + H+ [periplasm] + Octadecenoate (n-C18:1) [periplasm] → AMP [cytosol] + H+ [cytosol] + Octadecenoyl-CoA (n-C18:1CoA) [cytosol] + Diphosphate [cytosol]
   Genes: WP_081498006.1

20. Fatty-acid-CoA thioesterase (octadecenoate)
   H2O + Octadecenoyl-CoA (n-C18:1CoA) → Coenzyme A + H+ + Octadecenoate (n-C18:1)  (cytosol)

21. Acyl-[acyl-carrier-protein] synthetase  (n-C18:1)
   Acyl carrier protein + ATP + Octadecenoate (n-C18:1) → AMP + Cis-octadec-11-enoyl-[acyl-carrier protein] (n-C18:1) + Diphosphate  (cytosol)

22. Fatty-acid-CoA ligase (hexanoate transport via vectoral Co-A coupling)
   ATP [cytosol] + Coenzyme A [cytosol] + H+ [periplasm] + Hexanoate (n-C6:0) [periplasm] → AMP [cytosol] + H+ [cytosol] + Hexanoyl-CoA (n-C6:0CoA) [cytosol] + Diphosphate [cytosol]
   Genes: WP_081498006.1

23. Fatty-acid-CoA thioesterase (hexanoate)
   H2O + Hexanoyl-CoA (n-C6:0CoA) → Coenzyme A + H+ + Hexanoate (n-C6:0)  (cytosol)

24. Glucosamine-1-phosphate N-acetyltransferase, EC 2.3.1.157
   Acetyl-CoA + D-Glucosamine 1-phosphate → N-Acetyl-D-glucosamine 1-phosphate + Coenzyme A + H+  (cytosol)
   Genes: WP_010242586.1

25. UDP-N-acetylglucosamine diphosphorylase, EC 2.7.7.23
   N-Acetyl-D-glucosamine 1-phosphate + H+ + UTP → Diphosphate + UDP-N-acetyl-D-glucosamine  (cytosol)
   Genes: WP_010242586.1

26. UDP-N-acetylglucosamine 1-carboxyvinyltransferase, EC 2.5.1.7
   Phosphoenolpyruvate + UDP-N-acetyl-D-glucosamine → Phosphate + UDP-N-acetyl-3-O-(1-carboxyvinyl)-D-glucosamine  (cytosol)
   Genes: WP_010245813.1

27. UDP-N-acetylenolpyruvoylglucosamine reductase, EC 1.3.1.98
   H+ + Nicotinamide adenine dinucleotide phosphate - reduced + UDP-N-acetyl-3-O-(1-carboxyvinyl)-D-glucosamine → Nicotinamide adenine dinucleotide phosphate + UDP-N-acetylmuramate  (cytosol)
   Genes: WP_010242683.1

28. UDP-N-acetylmuramoyl-L-alanine synthetase, EC 6.3.2.8
   L-Alanine + ATP + UDP-N-acetylmuramate → ADP + H+ + Phosphate + UDP-N-acetylmuramoyl-L-alanine  (cytosol)
   Genes: WP_010242242.1

29. UDP-N-acetylmuramoyl-L-alanyl-D-glutamate synthetase, EC 6.3.2.9
   ATP + D-Glutamate + UDP-N-acetylmuramoyl-L-alanine → ADP + H+ + Phosphate + UDP-N-acetylmuramoyl-L-alanyl-D-glutamate  (cytosol)
   Genes: WP_010245535.1

30. UDP-N-acetylmuramoyl-L-alanyl-D-glutamyl-meso-2,6-diaminopimelate synthetase, EC 6.3.2.13
   Meso-2,6-Diaminoheptanedioate + ATP + UDP-N-acetylmuramoyl-L-alanyl-D-glutamate → ADP + H+ + Phosphate + UDP-N-acetylmuramoyl-L-alanyl-D-gamma-glutamyl-meso-2,6-diaminopimelate  (cytosol)
   Genes: WP_010242330.1

31. Glutamine-fructose-6-phosphate transaminase, EC 2.6.1.16
   D-Fructose 6-phosphate + L-Glutamine → D-Glucosamine 6-phosphate + L-Glutamate  (cytosol)
   Genes: WP_010245490.1

32. Phosphoglucosamine mutase, EC 5.4.2.10
   D-Glucosamine 1-phosphate ⇌ D-Glucosamine 6-phosphate  (cytosol)
   Genes: WP_010242061.1

33. Glutamate racemase, EC 5.1.1.3
   D-Glutamate ⇌ L-Glutamate  (cytosol)
   Genes: WP_010242774.1 or WP_010245733.1

34. Murein D,D-carboxypeptidase (murein5p3p) (periplasm), EC 3.4.16.4
   H2O + Two linked disacharide pentapeptide and tripeptide murein units (uncrosslinked, middle of chain) → D-Alanine + Two linked disacharide tetrapeptide and tripeptide murein units (uncrosslinked, middle of chain)  (extracellular space)
   Genes: WP_010245289.1

35. Murein polymerizing transglycosylase
   2 Undecaprenyl-diphospho-N-acetylmuramoyl-(N-acetylglucosamine)-L-ala-D-glu-meso-2,6-diaminopimeloyl-D-ala-D-ala → 2 H+ + Two linked disacharide pentapeptide murein units (uncrosslinked, middle of chain) + 2 Undecaprenyl diphosphate  (extracellular space)
   Genes: WP_010244325.1

36. Murein crosslinking transpeptidase 1A:(A2pm->D-ala) (periplasm)
   Two linked disacharide pentapeptide murein units (uncrosslinked, middle of chain) → D-Alanine + Two disacharide linked murein units, pentapeptide crosslinked tetrapeptide (A2pm->D-ala) (middle of chain)  (extracellular space)
   Genes: WP_010244325.1

37. Murein D,D-carboxypeptidase (murein5px4p) (periplasm), EC 3.4.16.4
   H2O + Two disacharide linked murein units, pentapeptide crosslinked tetrapeptide (A2pm->D-ala) (middle of chain) → D-Alanine + Two disacharide linked murein units, tetrapeptide corsslinked tetrapeptide (A2pm->D-ala) (middle of chain)  (extracellular space)
   Genes: WP_010245289.1

38. Murein crosslinking transpeptidase 1B:(A2pm->A2pm) (periplasm)
   Two linked disacharide pentapeptide murein units (uncrosslinked, middle of chain) → D-Alanyl-D-alanine + Two disacharide linked murein units, pentapeptide corsslinked tripeptide (A2pm->A2pm) (middle of chain)  (extracellular space)
   Genes: WP_010244325.1

39. Murein D,D-carboxypeptidase (murein5p5p) (periplasm), EC 3.4.16.4
   H2O + Two linked disacharide pentapeptide murein units (uncrosslinked, middle of chain) → D-Alanine + Two linked disacharide pentapeptide and tetrapeptide murein units (uncrosslinked, middle of chain)  (extracellular space)
   Genes: WP_010245289.1

40. Murein D,D-carboxypeptidase (murein5p4p) (periplasm), EC 3.4.16.4
   H2O + Two linked disacharide pentapeptide and tetrapeptide murein units (uncrosslinked, middle of chain) → D-Alanine + Two linked disacharide tetrapeptide murein units (uncrosslinked, middle of chain)  (extracellular space)
   Genes: WP_010245289.1

41. Murein polymerizing transglycosylase 2 (three linked units)
   Two linked disacharide pentapeptide murein units (uncrosslinked, middle of chain) + Undecaprenyl-diphospho-N-acetylmuramoyl-(N-acetylglucosamine)-L-ala-D-glu-meso-2,6-diaminopimeloyl-D-ala-D-ala → H+ + Three linked disacharide pentapeptide murein units (uncrosslinked, middle of chain) + Undecaprenyl diphosphate  (extracellular space)
   Genes: WP_010244325.1

42. Murein crosslinking transpeptidase 1A:(A2pm->D-ala) (periplasm)
   Three linked disacharide pentapeptide murein units (uncrosslinked, middle of chain) → 2 D-Alanine + Three disacharide linked murein units (pentapeptide crosslinked tetrapeptide (A2pm->D-ala) tetrapeptide corsslinked tetrapeptide (A2pm->D-ala)) (middle of chain)  (extracellular space)
   Genes: WP_010244325.1

43. Murein D,D-carboxypeptidase (murein5px4px4p) (periplasm), EC 3.4.16.4
   H2O + Three disacharide linked murein units (pentapeptide crosslinked tetrapeptide (A2pm->D-ala) tetrapeptide corsslinked tetrapeptide (A2pm->D-ala)) (middle of chain) → D-Alanine + Three disacharide linked murein units (tetrapeptide crosslinked tetrapeptide (A2pm->D-ala) & tetrapeptide corsslinked tetrapeptide (A2pm->D-ala)) (middle of chain)  (extracellular space)
   Genes: WP_010245289.1

44. Undecaprenyl-diphosphatase (periplasm)
   H2O + Undecaprenyl diphosphate → H+ + Phosphate + Undecaprenyl phosphate  (extracellular space)
   Genes: WP_010245758.1

45. Undecaprenyl-diphosphatase
   H2O + Undecaprenyl diphosphate → H+ + Phosphate + Undecaprenyl phosphate  (cytosol)
   Genes: WP_010245758.1

Genes: WP_010242726.1, WP_081498006.1, WP_010242586.1, WP_010245490.1, WP_010242774.1, WP_010245733.1, WP_010244325.1, WP_010245289.1, WP_010245538.1, WP_010242061.1, WP_010242330.1, WP_010245813.1, WP_010245529.1, WP_010245535.1, WP_010242242.1, WP_010242683.1, WP_010245758.1, WP_010242728.1

Subsystem: Cell Envelope Biosynthesis